Organism: Cupriavidus metallidurans CH34. Proteins placed by automatic annotation (unreviewed entries).

Sub-pathway: spermidine from putrescine
Step 1 of 1: spermidine synthase (EC 2.5.1.16). Genes: speE (Rmet_3461, Q1LHP3)
  S-adenosyl 3-(methylsulfanyl)propylamine + putrescine = S-methyl-5'-thioadenosine + spermidine + H(+) [RHEA:12721]
Step 1 of 1: spermidine synthase (EC 2.5.1.16); thermospermine synthase (EC 2.5.1.79). Genes: speE (Rmet_2981, Q1LJ22)
  S-adenosyl 3-(methylsulfanyl)propylamine + putrescine = S-methyl-5'-thioadenosine + spermidine + H(+) [RHEA:12721]
  S-adenosyl 3-(methylsulfanyl)propylamine + spermidine = thermospermine + S-methyl-5'-thioadenosine + H(+) [RHEA:30515]

Pathway: spermidine biosynthesis (amine and polyamine biosynthesis) in Cupriavidus metallidurans CH34.
